KDO(2)-lipid A biosynthesis in Allopontixanthobacter confluentis

Class: Glycolipid biosynthesis. Proteins placed by automatic annotation (unreviewed entries).

Other members. Genes: acpP (GRI44_03645, A0A6L7GF53)
